Organism: Bradyrhizobium neotropicale. Proteins placed by automatic annotation (unreviewed entries).

Member: trehalose-phosphatase (EC 3.1.3.12). Genes: AXW67_10765 (A0A176Z9E0)
  alpha,alpha-trehalose 6-phosphate + H2O = alpha,alpha-trehalose + phosphate [RHEA:23420]
Other members. Genes: AXW67_25090 (A0A176YTA0)

Pathway: trehalose biosynthesis (glycan biosynthesis) in Bradyrhizobium neotropicale.
